Lipid IV(A) biosynthesis in Brenneria salicis ATCC 15712 = DSM 30166

Class: Glycolipid biosynthesis. Proteins placed by automatic annotation (unreviewed entries).

Sub-pathway: lipid IV(A) from (3R)-3-hydroxytetradecanoyl-[acyl-carrier-protein] and UDP-N-acetyl-alpha-D-glucosamine
Step 1 of 6: acyl-[acyl-carrier-protein]--UDP-N-acetylglucosamine O-acyltransferase (EC 2.3.1.129). Genes: lpxA (DES54_10714, A0A366I8T0)
  a (3R)-hydroxyacyl-[ACP] + UDP-N-acetyl-alpha-D-glucosamine = a UDP-3-O-[(3R)-3-hydroxyacyl]-N-acetyl-alpha-D-glucosamine + holo-[ACP] [RHEA:67812]
Step 2 of 6: UDP-3-O-acyl-N-acetylglucosamine deacetylase (EC 3.5.1.108). Genes: lpxC (DES54_102114, A0A366ICU7)
  a UDP-3-O-[(3R)-3-hydroxyacyl]-N-acetyl-alpha-D-glucosamine + H2O = a UDP-3-O-[(3R)-3-hydroxyacyl]-alpha-D-glucosamine + acetate [RHEA:67816]
Step 3 of 6: UDP-3-O-(3-hydroxymyristoyl)glucosamine N-acyltransferase (EC 2.3.1.191). Genes: lpxD (DES54_10716, A0A366I6W1)
  a UDP-3-O-[(3R)-3-hydroxyacyl]-alpha-D-glucosamine + a (3R)-hydroxyacyl-[ACP] = a UDP-2-N,3-O-bis[(3R)-3-hydroxyacyl]-alpha-D-glucosamine + holo-[ACP] + H(+) [RHEA:53836]
  UDP-3-O-[(3R)-3-hydroxytetradecanoyl]-alpha-D-glucosamine + (3R)-hydroxytetradecanoyl-[ACP] = UDP-2-N,3-O-bis[(3R)-3-hydroxytetradecanoyl]-alpha-D-glucosamine + holo-[ACP] + H(+) [RHEA:17817]
Step 4 of 6: UDP-2,3-diacylglucosamine diphosphatase (EC 3.6.1.54). Genes: lpxH (DES54_1299, A0A366I0P4)
  UDP-2-N,3-O-bis[(3R)-3-hydroxytetradecanoyl]-alpha-D-glucosamine + H2O = 2-N,3-O-bis[(3R)-3-hydroxytetradecanoyl]-alpha-D-glucosaminyl 1-phosphate + UMP + 2 H(+) [RHEA:25213]
Step 5 of 6: lipid-A-disaccharide synthase (EC 2.4.1.182). Genes: lpxB (DES54_10713, A0A366I9R7)
  a lipid X + a UDP-2-N,3-O-bis[(3R)-3-hydroxyacyl]-alpha-D-glucosamine = a lipid A disaccharide + UDP + H(+) [RHEA:67828]
  2-N,3-O-bis[(3R)-3-hydroxytetradecanoyl]-alpha-D-glucosaminyl 1-phosphate + UDP-2-N,3-O-bis[(3R)-3-hydroxytetradecanoyl]-alpha-D-glucosamine = lipid A disaccharide (E. coli) + UDP + H(+) [RHEA:22668]
Step 6 of 6: tetraacyldisaccharide 4'-kinase (EC 2.7.1.130). Genes: lpxK (DES54_12018, A0A366I2F4)
  a lipid A disaccharide + ATP = a lipid IVA + ADP + H(+) [RHEA:67840]
